Minicystis-rosea (paromita98/RECONSTRUCTION-OF-GENOME-SCALE-METABOLIC-MODEL): glucosinolate biosynthesis from tetrahomomethionine
Organism: Minicystis rosea
7 reactions and 4 genes.

reaction | equation | compartment | EC | gene rule | PMID
rxn00566_c0: L-Cysteine hydrogen-sulfide-lyase (deaminating; pyruvate-forming) | H2O + L-Cysteine → Pyruvate + H+ + NH3 + H2S | cytosol | 4.4.1.1, 4.2.1.15 | NZ_CP016211_1_13110955_13112073 or NZ_CP016211_1_5854424_5853300 or NZ_CP016211_1_9804865_9805869 | -
rxn01735_c0: L-Cystine L-Cysteine-lyase (deaminating) | H2O + L-Cystine ⇌ Pyruvate + NH3 + Thiocysteine | cytosol | 4.4.1.1, 4.2.1.15 | NZ_CP016211_1_13110955_13112073 or NZ_CP016211_1_5854424_5853300 or NZ_CP016211_1_9804865_9805869 | -
rxn00950_c0: Cystathionine L-homocysteine-lyase (deaminating) | H2O + Cystathionine → Pyruvate + NH3 + Homocysteine | cytosol | 4.4.1.13, 4.4.1.6, 4.4.1.8 | NZ_CP016211_1_13110910_13112079 | -
rxn03379_c0: Selenocystathionine L-homocysteine-lyase (deaminating) | H2O + Selenocystathionine → Pyruvate + NH3 + Selenohomocysteine | cytosol | 4.4.1.13, 4.4.1.6, 4.4.1.8 | NZ_CP016211_1_13110910_13112079 | -
rxn06282_c0: S-Alkyl-L-cysteine alkylthiol-lyase (deaminating) | H+ + H2O + S-Alkyl-L-cysteine → Pyruvate + NH3 + Alkyl thiol | cytosol | 4.4.1.13, 4.4.1.6, 4.4.1.8 | NZ_CP016211_1_13110910_13112079 | -
rxn06404_c0: RS-CH2-CH(NH3+)COO- thiol-lyase (deaminating) | H+ + H2O + S-Aryl-L-cysteine → Pyruvate + NH3 + RSH | cytosol | 4.4.1.13, 4.4.1.6, 4.4.1.8 | NZ_CP016211_1_13110910_13112079 | -
rxn15166_c0: L-cystathionine L-homocysteine-lyase (deaminating; pyruvate-forming) | H2O + (2R)-2-azaniumyl-4-{[(2R)-2-azaniumyl-2-carboxylatoethyl]sulfanyl}butanoate → Pyruvate + NH3 + Homocysteine | cytosol | 4.4.1.13, 4.4.1.6, 4.4.1.8 | NZ_CP016211_1_13110910_13112079 | -

Genes: NZ_CP016211_1_13110955_13112073, NZ_CP016211_1_5854424_5853300, NZ_CP016211_1_9804865_9805869, NZ_CP016211_1_13110910_13112079